Thiamine metabolism - Methanosarcina hadiensis
KEGG pathway mhab00730
Organism: Methanosarcina hadiensis (Prokaryotes > Archaea > Methanobacteriota > Methanosarcina)
Genes are placed on KEGG's reference pathway by orthology. The organism may not use every step.
Only part of this genome's gene assignments is listed here.
Class: Metabolism > Metabolism of cofactors and vitamins

[Thiamine biosynthesis, archaea, AIR (+ NAD+) => TMP/TPP (module M00896, complete in this genome)]
Step 1: Glycine + NAD+ => ADP-5-ethyl-4-methylthiazole-2-carboxylate. Reaction R12026.
Step 2: ADP-5-ethyl-4-methylthiazole-2-carboxylate => 2-(2-Carboxy-4-methylthiazol-5-yl)ethyl phosphate. Reaction R10711.
Step 3: New starting compound: Aminoimidazole ribotide => 4-Amino-2-methyl-5-(phosphooxymethyl)pyrimidine. Aminoimidazole ribotide + S-Adenosyl-L-methionine <=> 4-Amino-2-methyl-5-(phosphooxymethyl)pyrimidine + 5'-Deoxyadenosine + L-Methionine + Formate + CO (R03472, EC 4.1.99.17). Catalysed by phosphomethylpyrimidine synthase: thiC (RSJ42_03550), thiC (RSJ42_14485).
Step 4: 4-Amino-2-methyl-5-(phosphooxymethyl)pyrimidine => 4-Amino-5-hydroxymethyl-2-methylpyrimidine diphosphate. ATP + 4-Amino-2-methyl-5-(phosphooxymethyl)pyrimidine <=> ADP + 4-Amino-5-hydroxymethyl-2-methylpyrimidine diphosphate (R04509, EC 2.7.4.7). Catalysed by hydroxymethylpyrimidine kinase / phosphomethylpyrimidine kinase / thiamine-phosphate diphosphorylase: thiD (RSJ42_11100).
Step 5: 4-Amino-5-hydroxymethyl-2-methylpyrimidine diphosphate + 2-(2-Carboxy-4-methylthiazol-5-yl)ethyl phosphate => Thiamin monophosphate. 4-Amino-5-hydroxymethyl-2-methylpyrimidine diphosphate + 2-(2-Carboxy-4-methylthiazol-5-yl)ethyl phosphate <=> Thiamin monophosphate + Diphosphate + CO2 (R10712, EC 2.5.1.3). Catalysed by thiamine-phosphate pyrophosphorylase: thiE (RSJ42_05300); hydroxymethylpyrimidine kinase / phosphomethylpyrimidine kinase / thiamine-phosphate diphosphorylase: thiD.
Step 6: Thiamin monophosphate => Thiamin diphosphate. ATP + Thiamin monophosphate <=> ADP + Thiamin diphosphate (R00617, EC 2.7.4.16). Catalysed by thiamine-monophosphate kinase: thiL (RSJ42_16250).

[Thiamine salvage pathway, HMP/HET => TMP (module M00899, complete in this genome)]
Step 1: 5-(2-Hydroxyethyl)-4-methylthiazole => 4-Methyl-5-(2-phosphooxyethyl)thiazole. ATP + 5-(2-Hydroxyethyl)-4-methylthiazole <=> ADP + 4-Methyl-5-(2-phosphooxyethyl)thiazole (R04448, EC 2.7.1.50). Catalysed by hydroxyethylthiazole kinase: thiM (RSJ42_05295), thiM (RSJ42_06365).
Step 2: New starting compound: 4-Amino-5-hydroxymethyl-2-methylpyrimidine => 4-Amino-2-methyl-5-(phosphooxymethyl)pyrimidine. ATP + 4-Amino-5-hydroxymethyl-2-methylpyrimidine <=> ADP + 4-Amino-2-methyl-5-(phosphooxymethyl)pyrimidine (R03471, EC 2.7.1.49). Catalysed by hydroxymethylpyrimidine kinase / phosphomethylpyrimidine kinase / thiamine-phosphate diphosphorylase: thiD.
Step 3: 4-Amino-2-methyl-5-(phosphooxymethyl)pyrimidine => 4-Amino-5-hydroxymethyl-2-methylpyrimidine diphosphate. Reaction R04509 (thiD), as in step 4 of module M00896.
Step 4: 4-Amino-5-hydroxymethyl-2-methylpyrimidine diphosphate + 4-Methyl-5-(2-phosphooxyethyl)thiazole => Thiamin monophosphate. 4-Amino-5-hydroxymethyl-2-methylpyrimidine diphosphate + 4-Methyl-5-(2-phosphooxyethyl)thiazole <=> Diphosphate + Thiamin monophosphate (R03223, EC 2.5.1.3). Catalysed by thiamine-phosphate pyrophosphorylase: thiE; hydroxymethylpyrimidine kinase / phosphomethylpyrimidine kinase / thiamine-phosphate diphosphorylase: thiD.

[Further reactions]
- Adenylyl-[sulfur-carrier protein] => Thiocarboxy-[sulfur-carrier protein]. [Enzyme]-S-sulfanylcysteine + Adenylyl-[sulfur-carrier protein] + Reduced acceptor <=> AMP + Thiocarboxy-[sulfur-carrier protein] + [Enzyme]-cysteine + Acceptor (R07461, EC 2.8.1.4). Catalysed by tRNA uracil 4-sulfurtransferase: thiI (RSJ42_06590), thiI (RSJ42_09800).
- Thiamin monophosphate => Thiamine. Thiamin monophosphate + H2O <=> Thiamine + Orthophosphate (R02135, EC 3.1.3.100). Catalysed by ribosome biogenesis GTPase / thiamine phosphate phosphatase: rsgA (RSJ42_09545).
- Thiamin diphosphate => Thiamin monophosphate. Thiamin diphosphate + H2O <=> Thiamin monophosphate + Orthophosphate (R00615, EC 3.6.1.-). Catalysed by ribosome biogenesis GTPase / thiamine phosphate phosphatase: rsgA.

[Modules complete in this genome]
- Thiamine biosynthesis, archaea, AIR (+ NAD+) => TMP/TPP (M00896)
- Thiamine salvage pathway, HMP/HET => TMP (M00899)
